Organism: Cucumis sativus L.
Source: MapMan bin assignment (PLAZA 5.0)

Genes assigned to this bin (1):
- CsaV3_1G014900

MapMan bin: Cellular respiration > oxidative phosphorylation > NADH dehydrogenase complex > non-core modules > component P2
Identifier: 2.4.1.4.9
Parent bin: Cellular respiration > oxidative phosphorylation > NADH dehydrogenase complex > non-core modules
